A KEGG organism pathway
Organism: Bifidobacterium catenulatum subsp. kashiwanohense JCM 15439 = DSM 21854 (Prokaryotes > Bacteria > Actinomycetota > Bifidobacterium)
The steps and any description are KEGG's general ones. This genome's genes are matched to them by orthology.

Reaction sequence 1:
1) D-Glucose 1-phosphate => dTDP-glucose. dTTP + D-Glucose 1-phosphate <=> Diphosphate + dTDP-glucose (R02328, EC 2.7.7.24). Catalysed by glucose-1-phosphate thymidylyltransferase: BBKW_1606.
2) dTDP-glucose => dTDP-4-oxo-6-deoxy-D-glucose. dTDP-glucose <=> dTDP-4-oxo-6-deoxy-D-glucose + H2O (R06513, EC 4.2.1.46). Catalysed by dTDP-glucose 4,6-dehydratase: BBKW_1608, BBKW_1737.
3) dTDP-4-oxo-6-deoxy-D-glucose <=> dTDP-4-dehydro-beta-L-rhamnose (R06514, EC 5.1.3.13). Catalysed by dTDP-4-dehydrorhamnose 3,5-epimerase/reductase: BBKW_1607.
4) dTDP-4-dehydro-beta-L-rhamnose => dTDP-L-rhamnose. dTDP-L-rhamnose + NADP+ <=> dTDP-4-dehydro-beta-L-rhamnose + NADPH + H+ (R02777, EC 1.1.1.133). Catalysed by dTDP-4-dehydrorhamnose 3,5-epimerase/reductase: BBKW_1607.

This pathway is Polyketide sugar unit biosynthesis - Bifidobacterium catenulatum subsp. kashiwanohense JCM 15439 = DSM 21854.
KEGG pathway bks00523
Class: Metabolism > Metabolism of terpenoids and polyketides

Modules complete in this genome:
* dTDP-L-Rha biosynthesis, Glc-1P => dTDP-L-Rha (M00793)
